Pathway: Purine metabolism - Photobacterium sp. CCB-ST2H9
KEGG pathway phot00230
Organism: Photobacterium sp. CCB-ST2H9 (Prokaryotes > Bacteria > other Gammaproteobacteria > Photobacterium)
The steps and any description are KEGG's general ones. This genome's genes are matched to them by orthology.
Only part of this genome's gene assignments is listed here.
Class: Metabolism > Nucleotide metabolism

De novo purine biosynthesis, PRPP + glutamine => IMP (module M00048, complete in this genome):
(1) 5-Phospho-alpha-D-ribose 1-diphosphate + L-Glutamine => 5-Phosphoribosylamine. 5-Phosphoribosylamine + Diphosphate + L-Glutamate <=> L-Glutamine + 5-Phospho-alpha-D-ribose 1-diphosphate + H2O (R01072, EC 2.4.2.14). Catalysed by amidophosphoribosyltransferase: purF (L4174_011955).
(2) 5-Phosphoribosylamine => 5'-Phosphoribosylglycinamide. ATP + 5-Phosphoribosylamine + Glycine <=> ADP + Orthophosphate + 5'-Phosphoribosylglycinamide (R04144, EC 6.3.4.13). Catalysed by phosphoribosylamine---glycine ligase: purD (L4174_015470).
(3) 5'-Phosphoribosylglycinamide => 5'-Phosphoribosyl-N-formylglycinamide. 10-Formyltetrahydrofolate + 5'-Phosphoribosylglycinamide <=> Tetrahydrofolate + 5'-Phosphoribosyl-N-formylglycinamide (R04325, EC 2.1.2.2). Catalysed by phosphoribosylglycinamide formyltransferase 1: purN (L4174_003455).
(4) 5'-Phosphoribosyl-N-formylglycinamide => 2-(Formamido)-N1-(5'-phosphoribosyl)acetamidine. ATP + 5'-Phosphoribosyl-N-formylglycinamide + L-Glutamine + H2O <=> ADP + Orthophosphate + 2-(Formamido)-N1-(5'-phosphoribosyl)acetamidine + L-Glutamate (R04463, EC 6.3.5.3). Catalysed by phosphoribosylformylglycinamidine synthase: purL (L4174_012400).
(5) 2-(Formamido)-N1-(5'-phosphoribosyl)acetamidine => Aminoimidazole ribotide. ATP + 2-(Formamido)-N1-(5'-phosphoribosyl)acetamidine <=> ADP + Orthophosphate + Aminoimidazole ribotide (R04208, EC 6.3.3.1). Catalysed by phosphoribosylformylglycinamidine cyclo-ligase: purM (L4174_003460).
(6) Aminoimidazole ribotide => 5-Carboxyamino-1-(5-phospho-D-ribosyl)imidazole. Reaction R07404.
(7) 5-Carboxyamino-1-(5-phospho-D-ribosyl)imidazole <=> 1-(5-Phospho-D-ribosyl)-5-amino-4-imidazolecarboxylate (R07405, EC 5.4.99.18). Catalysed by 5-(carboxyamino)imidazole ribonucleotide mutase: purE (L4174_016260).
(8) 1-(5-Phospho-D-ribosyl)-5-amino-4-imidazolecarboxylate <=> 1-(5'-Phosphoribosyl)-5-amino-4-(N-succinocarboxamide)-imidazole. Reaction R04591.
(9) 1-(5'-Phosphoribosyl)-5-amino-4-(N-succinocarboxamide)-imidazole <=> 1-(5'-Phosphoribosyl)-5-amino-4-imidazolecarboxamide. 1-(5'-Phosphoribosyl)-5-amino-4-(N-succinocarboxamide)-imidazole <=> Fumarate + 1-(5'-Phosphoribosyl)-5-amino-4-imidazolecarboxamide (R04559, EC 4.3.2.2). Catalysed by adenylosuccinate lyase: purB (L4174_011495).
(10) 1-(5'-Phosphoribosyl)-5-amino-4-imidazolecarboxamide => 1-(5'-Phosphoribosyl)-5-formamido-4-imidazolecarboxamide. 10-Formyltetrahydrofolate + 1-(5'-Phosphoribosyl)-5-amino-4-imidazolecarboxamide <=> Tetrahydrofolate + 1-(5'-Phosphoribosyl)-5-formamido-4-imidazolecarboxamide (R04560, EC 2.1.2.3). Catalysed by phosphoribosylaminoimidazolecarboxamide formyltransferase / IMP cyclohydrolase: purH (L4174_015465).
(11) 1-(5'-Phosphoribosyl)-5-formamido-4-imidazolecarboxamide <=> IMP. IMP + H2O <=> 1-(5'-Phosphoribosyl)-5-formamido-4-imidazolecarboxamide (R01127, EC 3.5.4.10). Catalysed by phosphoribosylaminoimidazolecarboxamide formyltransferase / IMP cyclohydrolase: purH.

Guanine ribonucleotide biosynthesis, IMP => GDP,GTP (module M00050, complete in this genome):
(1) IMP => Xanthosine 5'-phosphate. IMP + NAD+ + H2O <=> Xanthosine 5'-phosphate + NADH + H+ (R01130, EC 1.1.1.205). Catalysed by IMP dehydrogenase: guaB (L4174_012445).
(2) Xanthosine 5'-phosphate => GMP. ATP + Xanthosine 5'-phosphate + Ammonia <=> AMP + Diphosphate + GMP (R01230, EC 6.3.5.2). Catalysed by GMP synthase (glutamine-hydrolysing): guaA (L4174_012440), L4174_020000. Alternatively: ATP + Xanthosine 5'-phosphate + L-Glutamine + H2O <=> AMP + Diphosphate + GMP + L-Glutamate (R01231, EC 6.3.5.2). Catalysed by GMP synthase (glutamine-hydrolysing): guaA, L4174_020000.
(3) GMP <=> GDP. ATP + GMP <=> ADP + GDP (R00332, EC 2.7.4.8). Catalysed by guanylate kinase: gmk (L4174_000790).
(4) GDP <=> GTP. ATP + GDP <=> ADP + GTP (R00330, EC 2.7.4.6). Catalysed by nucleoside-diphosphate kinase: ndk (L4174_012505).

Deoxyribonucleotide biosynthesis, ADP/GDP/CDP/UDP => dATP/dGTP/dCTP/dUTP (module M00053, complete in this genome):
(1) ADP => dADP. dADP + Thioredoxin disulfide + H2O <=> Thioredoxin + ADP (R02017, EC 1.17.4.1). Catalysed by ribonucleoside-diphosphate reductase alpha chain: nrdA (L4174_010520); ribonucleoside-diphosphate reductase beta chain: nrdB (L4174_010525).
(2) dADP <=> dATP. ATP + dADP <=> ADP + dATP (R01137, EC 2.7.4.6). Catalysed by nucleoside-diphosphate kinase: ndk.
(3) New starting compound: GDP => dGDP. dGDP + Thioredoxin disulfide + H2O <=> GDP + Thioredoxin (R02019, EC 1.17.4.1). Catalysed by ribonucleoside-diphosphate reductase alpha chain: nrdA; ribonucleoside-diphosphate reductase beta chain: nrdB.
(4) dGDP <=> dGTP. ATP + dGDP <=> ADP + dGTP (R01857, EC 2.7.4.6). Catalysed by nucleoside-diphosphate kinase: ndk.
(5) New starting compound: CDP => dCDP. dCDP + Thioredoxin disulfide + H2O <=> Thioredoxin + CDP (R02024, EC 1.17.4.1). Catalysed by ribonucleoside-diphosphate reductase alpha chain: nrdA; ribonucleoside-diphosphate reductase beta chain: nrdB.
(6) dCDP => dCTP. ATP + dCDP <=> ADP + dCTP (R02326, EC 2.7.4.6). Catalysed by nucleoside-diphosphate kinase: ndk.
(7) New starting compound: UDP => dUDP. dUDP + Thioredoxin disulfide + H2O <=> Thioredoxin + UDP (R02018, EC 1.17.4.1). Catalysed by ribonucleoside-diphosphate reductase alpha chain: nrdA; ribonucleoside-diphosphate reductase beta chain: nrdB.
(8) dUDP => dUTP. ATP + dUDP <=> ADP + dUTP (R02331, EC 2.7.4.6). Catalysed by nucleoside-diphosphate kinase: ndk.

Adenine ribonucleotide biosynthesis, IMP => ADP,ATP (module M00049, complete in this genome):
(1) IMP => N6-(1,2-Dicarboxyethyl)-AMP. Reaction R01135.
(2) N6-(1,2-Dicarboxyethyl)-AMP => AMP. N6-(1,2-Dicarboxyethyl)-AMP <=> Fumarate + AMP (R01083, EC 4.3.2.2). Catalysed by adenylosuccinate lyase: purB.
(3) AMP <=> ADP. ATP + AMP <=> 2 ADP (R00127, EC 2.7.4.3). Catalysed by adenylate kinase: adk (L4174_005180).
(4) ADP <=> ATP. ATP + NDP <=> ADP + Nucleoside triphosphate (R00331, EC 2.7.4.6). Catalysed by nucleoside-diphosphate kinase: ndk.

Adenine ribonucleotide degradation, AMP => Urate (module M00958, partly present):
(1) AMP => IMP. Reaction R00181.
(2) IMP => Inosine. IMP + H2O <=> Inosine + Orthophosphate (R01126, EC 3.1.3.5). Catalysed by 5'/3'-nucleotidase: surE (L4174_002720); 5'-nucleotidase / UDP-sugar diphosphatase: ushA (L4174_003805).
(3) From the substrate of step 1: AMP => Adenosine. AMP + H2O <=> Adenosine + Orthophosphate (R00183, EC 3.1.3.5). Catalysed by 5'/3'-nucleotidase: surE; 5'-nucleotidase / UDP-sugar diphosphatase: ushA.
(4) Adenosine => Inosine. Adenosine + H2O <=> Inosine + Ammonia (R01560, EC 3.5.4.4). Catalysed by adenosine deaminase: add (L4174_015895); purine-nucleoside/S-methyl-5'-thioadenosine phosphorylase / adenosine deaminase: pgeF (L4174_002945).
(5) Inosine <=> Hypoxanthine. Inosine + Orthophosphate <=> Hypoxanthine + alpha-D-Ribose 1-phosphate (R01863, EC 2.4.2.1). Catalysed by purine-nucleoside phosphorylase: xapA (L4174_006095); purine-nucleoside phosphorylase: deoD (L4174_013010), deoD (L4174_021710); purine-nucleoside/S-methyl-5'-thioadenosine phosphorylase / adenosine deaminase: pgeF.
(6) Hypoxanthine => Xanthine. Reaction R01768 or R01769.
(7) Xanthine => Urate. Reaction R02103 or R02107.

Guanine ribonucleotide degradation, GMP => Urate (module M00959, partly present):
(1) GMP => Guanosine. GMP + H2O <=> Guanosine + Orthophosphate (R01227, EC 3.1.3.5). Catalysed by 5'/3'-nucleotidase: surE; 5'-nucleotidase / UDP-sugar diphosphatase: ushA.
(2) Guanosine <=> Guanine. Guanosine + Orthophosphate <=> Guanine + alpha-D-Ribose 1-phosphate (R02147, EC 2.4.2.1). Catalysed by purine-nucleoside phosphorylase: xapA; purine-nucleoside phosphorylase: deoD; purine-nucleoside/S-methyl-5'-thioadenosine phosphorylase / adenosine deaminase: pgeF.
(3) Guanine => Xanthine. Guanine + H2O <=> Xanthine + Ammonia (R01676, EC 3.5.4.3). Catalysed by guanine deaminase: guaD (L4174_006700).
(4) Xanthine => Urate. Reaction R02103 or R02107.

Further reactions:
* 5-Hydroxyisourate => 5-Hydroxy-2-oxo-4-ureido-2,5-dihydro-1H-imidazole-5-carboxylate. 5-Hydroxyisourate + H2O <=> 5-Hydroxy-2-oxo-4-ureido-2,5-dihydro-1H-imidazole-5-carboxylate (R06601, EC 3.5.2.17). Catalysed by 5-hydroxyisourate hydrolase: uraH (L4174_006660).
* 5-Hydroxy-2-oxo-4-ureido-2,5-dihydro-1H-imidazole-5-carboxylate => (S)-Allantoin. 5-Hydroxy-2-oxo-4-ureido-2,5-dihydro-1H-imidazole-5-carboxylate <=> (S)-Allantoin + CO2 (R06604, EC 4.1.1.97). Catalysed by 2-oxo-4-hydroxy-4-carboxy-5-ureidoimidazoline decarboxylase: uraD (L4174_006670).
* (S)-Allantoin <=> Allantoate. (S)-Allantoin + H2O <=> Allantoate (R02425, EC 3.5.2.5). Catalysed by allantoinase: puuE (L4174_006665).
* D-Ribose 5-phosphate => 5-Phospho-alpha-D-ribose 1-diphosphate. ATP + D-Ribose 5-phosphate <=> AMP + 5-Phospho-alpha-D-ribose 1-diphosphate (R01049, EC 2.7.6.1). Catalysed by ribose-phosphate pyrophosphokinase: L4174_007655.
* 1-(5'-Phosphoribosyl)-5-amino-4-imidazolecarboxamide <=> 5-Amino-4-imidazolecarboxyamide. 1-(5'-Phosphoribosyl)-5-amino-4-imidazolecarboxamide + Diphosphate <=> 5-Amino-4-imidazolecarboxyamide + 5-Phospho-alpha-D-ribose 1-diphosphate (R04378, EC 2.4.2.7). Catalysed by adenine phosphoribosyltransferase: apt (L4174_005145).
* AMP => Adenine. AMP + H2O <=> Adenine + D-Ribose 5-phosphate (R00182, EC 3.2.2.4). Catalysed by pyrimidine/purine-5'-nucleotide nucleosidase: ppnN (L4174_003100).
* Hypoxanthine => IMP. IMP + Diphosphate <=> Hypoxanthine + 5-Phospho-alpha-D-ribose 1-diphosphate (R01132, EC 2.4.2.8). Catalysed by hypoxanthine phosphoribosyltransferase: hpt (L4174_002200).
* Adenine <=> Deoxyadenosine. Deoxyadenosine + Orthophosphate <=> Adenine + 2-Deoxy-D-ribose 1-phosphate (R02557, EC 2.4.2.1). Catalysed by purine-nucleoside phosphorylase: xapA; purine-nucleoside phosphorylase: deoD.
* dAMP <=> dADP. ATP + dAMP <=> ADP + dADP (R01547, EC 2.7.4.3). Catalysed by adenylate kinase: adk.
* dAMP <=> Deoxyadenosine. dAMP + H2O <=> Deoxyadenosine + Orthophosphate (R02088, EC 3.1.3.5, 3.1.3.89). Catalysed by 5'/3'-nucleotidase: surE; 5'-deoxynucleotidase: yfbR (L4174_011865); 5'-nucleotidase / UDP-sugar diphosphatase: ushA.
* Deoxyadenosine => Deoxyinosine. Deoxyadenosine + H2O <=> Deoxyinosine + Ammonia (R02556, EC 3.5.4.4). Catalysed by adenosine deaminase: add.
* Deoxyinosine <=> Hypoxanthine. Deoxyinosine + Orthophosphate <=> Hypoxanthine + 2-Deoxy-D-ribose 1-phosphate (R02748, EC 2.4.2.1). Catalysed by purine-nucleoside phosphorylase: xapA; purine-nucleoside phosphorylase: deoD.
* AMP <=> Adenine. AMP + Diphosphate <=> Adenine + 5-Phospho-alpha-D-ribose 1-diphosphate (R00190, EC 2.4.2.7). Catalysed by adenine phosphoribosyltransferase: apt.
* Adenosine <=> Adenine. Adenosine + Orthophosphate <=> Adenine + alpha-D-Ribose 1-phosphate (R01561, EC 2.4.2.1). Catalysed by purine-nucleoside phosphorylase: xapA; purine-nucleoside phosphorylase: deoD; purine-nucleoside/S-methyl-5'-thioadenosine phosphorylase / adenosine deaminase: pgeF.
* Xanthine => Xanthosine 5'-phosphate. Xanthosine 5'-phosphate + Diphosphate <=> Xanthine + 5-Phospho-alpha-D-ribose 1-diphosphate (R02142, EC 2.4.2.22, 2.4.2.8). Catalysed by hypoxanthine phosphoribosyltransferase: hpt; xanthine phosphoribosyltransferase: gpt (L4174_004050).
* Xanthosine 5'-phosphate => Xanthosine. Xanthosine 5'-phosphate + H2O <=> Xanthosine + Orthophosphate (R02719, EC 3.1.3.5). Catalysed by 5'/3'-nucleotidase: surE; 5'-nucleotidase / UDP-sugar diphosphatase: ushA.
* Xanthosine <=> Xanthine. Xanthosine + Orthophosphate <=> Xanthine + alpha-D-Ribose 1-phosphate (R02297, EC 2.4.2.1). Catalysed by purine-nucleoside phosphorylase: xapA; purine-nucleoside phosphorylase: deoD.
* Urea => HCO3- + Ammonia. Urea + 2 H2O <=> HCO3- + 2 Ammonia (R13420, EC 3.5.1.5). Catalysed by urease subunit alpha: ureC (L4174_017505); urease subunit gamma: ureA (L4174_017515).
* ATP => AMP. ATP + H2O <=> AMP + Diphosphate (R00087, EC 3.6.1.9). Catalysed by nucleoside triphosphate diphosphatase: mazG (L4174_002685).
* 3',5'-Cyclic AMP => AMP. 3',5'-Cyclic AMP + H2O <=> AMP (R00191, EC 3.1.4.53). Catalysed by 3',5'-cyclic-AMP phosphodiesterase: cpdA (L4174_013910).
* Guanine => GMP. GMP + Diphosphate <=> Guanine + 5-Phospho-alpha-D-ribose 1-diphosphate (R01229, EC 2.4.2.22, 2.4.2.8). Catalysed by hypoxanthine phosphoribosyltransferase: hpt; xanthine phosphoribosyltransferase: gpt.
* dGMP <=> Deoxyguanosine. dGMP + H2O <=> Deoxyguanosine + Orthophosphate (R01968, EC 3.1.3.5, 3.1.3.89). Catalysed by 5'/3'-nucleotidase: surE; 5'-deoxynucleotidase: yfbR; 5'-nucleotidase / UDP-sugar diphosphatase: ushA.
* dGMP <=> dGDP. ATP + dGMP <=> ADP + dGDP (R02090, EC 2.7.4.8). Catalysed by guanylate kinase: gmk.
* N6-Succino-2-amino-2'-deoxyadenylate => dZMP. N6-Succino-2-amino-2'-deoxyadenylate <=> dZMP + Fumarate (R12851, EC 4.3.2.2). Catalysed by adenylosuccinate lyase: purB.
* dZMP => dZDP. dZMP + ATP <=> dZDP + ADP (R12852, EC 2.7.4.8). Catalysed by guanylate kinase: gmk.
* dZDP => dZTP. dZDP + ATP <=> dZTP + ADP (R12853, EC 2.7.4.6). Catalysed by nucleoside-diphosphate kinase: ndk.
* Deoxyguanosine <=> Guanine. Deoxyguanosine + Orthophosphate <=> Guanine + 2-Deoxy-D-ribose 1-phosphate (R01969, EC 2.4.2.1). Catalysed by purine-nucleoside phosphorylase: xapA; purine-nucleoside phosphorylase: deoD.
* GTP => GMP. GTP + H2O <=> GMP + Diphosphate (R00426, EC 3.6.1.9). Catalysed by nucleoside triphosphate diphosphatase: mazG.
* GTP => Guanosine 3'-diphosphate 5'-triphosphate. ATP + GTP <=> AMP + Guanosine 3'-diphosphate 5'-triphosphate (R00429, EC 2.7.6.5). Catalysed by GTP pyrophosphokinase: relA (L4174_002680); GTP diphosphokinase / guanosine-3',5'-bis(diphosphate) 3'-diphosphatase: spoT (L4174_000780).
* Guanosine 3'-diphosphate 5'-triphosphate <=> Guanosine 3',5'-bis(diphosphate). Guanosine 3'-diphosphate 5'-triphosphate + H2O <=> Guanosine 3',5'-bis(diphosphate) + Orthophosphate (R03409, EC 3.6.1.11, 3.6.1.40). Catalysed by exopolyphosphatase / guanosine-5'-triphosphate,3'-diphosphate pyrophosphatase: gppA (L4174_000310), ppx (L4174_012675).
* Guanosine 3',5'-bis(diphosphate) <=> GDP. Guanosine 3',5'-bis(diphosphate) + H2O <=> GDP + Diphosphate (R00336, EC 3.1.7.2). Catalysed by GTP diphosphokinase / guanosine-3',5'-bis(diphosphate) 3'-diphosphatase: spoT.
* ITP => IDP. ITP + H2O <=> IDP + Orthophosphate (R00719, EC 3.6.1.73). Catalysed by inosine/xanthosine triphosphatase: yjjX (L4174_012965).
* IDP <=> ITP. ATP + IDP <=> ADP + ITP (R00722, EC 2.7.4.6). Catalysed by nucleoside-diphosphate kinase: ndk.
* ITP => IMP. ITP + H2O <=> IMP + Diphosphate (R00720, EC 3.6.1.66, 3.6.1.8). Catalysed by nucleoside triphosphate diphosphatase: mazG.
* ADP-ribose => D-Ribose 5-phosphate. ADP-ribose + H2O <=> AMP + D-Ribose 5-phosphate (R01054, EC 3.6.1.-). Catalysed by ADP compounds hydrolase: nudE (L4174_015770).
* alpha-D-Ribose 1-phosphate <=> D-Ribose 5-phosphate (R01057, EC 5.4.2.2, 5.4.2.7). Catalysed by phosphoglucomutase: pgm (L4174_005275); phosphopentomutase: L4174_013015.
* dIDP <=> dITP. ATP + dIDP <=> ADP + dITP (R03530, EC 2.7.4.6). Catalysed by nucleoside-diphosphate kinase: ndk.
* 3'-AMP => Adenosine. 3'-AMP + H2O <=> Adenosine + Orthophosphate (R01562, EC 3.1.3.6). Catalysed by 5'/3'-nucleotidase: surE.
* Guanosine 3'-phosphate => Guanosine. Guanosine 3'-phosphate + H2O <=> Guanosine + Orthophosphate (R02148, EC 3.1.3.6). Catalysed by 5'/3'-nucleotidase: surE.
* Sulfate => Adenylyl sulfate. ATP + Sulfate <=> Diphosphate + Adenylyl sulfate (R00529, EC 2.7.7.4). Catalysed by sulfate adenylyltransferase subunit 1: cysN (L4174_014560); sulfate adenylyltransferase subunit 2: cysD (L4174_014565).
* Adenylyl sulfate => 3'-Phosphoadenylyl sulfate. ATP + Adenylyl sulfate <=> ADP + 3'-Phosphoadenylyl sulfate (R00509, EC 2.7.1.25). Catalysed by adenylylsulfate kinase: cysC (L4174_014550).

Modules complete in this genome:
* De novo purine biosynthesis, PRPP + glutamine => IMP (M00048)
* Adenine ribonucleotide biosynthesis, IMP => ADP,ATP (M00049)
* Guanine ribonucleotide biosynthesis, IMP => GDP,GTP (M00050)
* Deoxyribonucleotide biosynthesis, ADP/GDP/CDP/UDP => dATP/dGTP/dCTP/dUTP (M00053)
* PRPP biosynthesis, ribose-5P => PRPP (M00005)
